Phospholipid biosynthesis in Catenovulum sediminis WS1-A

Genome GCF_007289895.1 (Gammaproteobacteria); 7 of 8 orthologous groups present.

- PlsB, Glycerol-3-phosphate O-acyltransferase (COG2937; EC 2.3.1.15): FNT16_RS04140 (WP_143870358.1, 813 aa)
  sn-glycerol 3-phosphate + an acyl-CoA = a 1-acyl-sn-glycero-3-phosphate + CoA
- PlsC, 1-acyl-sn-glycerol-3-phosphate acyltransferase (COG0204; EC 2.3.1.51): FNT16_RS11590 (WP_143871732.1, 243 aa)
  a 1-acyl-sn-glycero-3-phosphate + an acyl-CoA = a 1,2-diacyl-sn-glycero-3-phosphate + CoA
- CdsA, CDP-diglyceride synthetase (COG0575; EC 2.7.7.41): FNT16_RS14575 (WP_143872262.1, 299 aa)
  a 1,2-diacyl-sn-glycero-3-phosphate + CTP + H(+) = a CDP-1,2-diacyl-sn-glycerol + diphosphate
- Psd, Phosphatidylserine decarboxylase (COG0688; EC 4.1.1.65): FNT16_RS11985 (WP_246072217.1, 284 aa)
  a 1,2-diacyl-sn-glycero-3-phospho-L-serine + H(+) = a 1,2-diacyl-sn-glycero-3-phosphoethanolamine + CO2
- PgsA, Phosphatidylglycerophosphate synthase (COG0558; EC 2.7.8.5): FNT16_RS11040 (WP_143871634.1, 182 aa)
  a CDP-1,2-diacyl-sn-glycerol + sn-glycerol 3-phosphate = a 1,2-diacyl-sn-glycero-3-phospho-(1'-sn-glycero-3'-phosphate) + CMP + H(+)
- PgpA, Phosphatidylglycerophosphatase A (COG1267; EC 3.1.3.27): FNT16_RS12265 (WP_143871853.1, 171 aa)
  a 1,2-diacyl-sn-glycero-3-phospho-(1'-sn-glycero-3'-phosphate) + H2O = a 1,2-diacyl-sn-glycero-3-phospho-(1'-sn-glycerol) + phosphate
- PgpB, Membrane-associated phospholipid phosphatase (COG0671; EC 3.1.3.27): FNT16_RS01820 (WP_143869947.1, 167 aa), FNT16_RS02835 (WP_143870133.1, 263 aa)
  a 1,2-diacyl-sn-glycero-3-phospho-(1'-sn-glycero-3'-phosphate) + H2O = a 1,2-diacyl-sn-glycero-3-phospho-(1'-sn-glycerol) + phosphate
Not found in this genome: Cls (COG1502)
